One subsystem of AGORA2 Bifidobacterium animalis ERR2221385, a genome-scale metabolic model of Bifidobacterium animalis ERR2221385, version 2.01: 5 reactions and 3 genes.

reaction | equation | compartment | EC | gene rule | PMID
hydroxyethylthiazole kinase | 4-Methyl-5-(2-hydroxyethyl)-thiazole + ATP => 4-Methyl-5-(2-phosphoethyl)-thiazole + ADP + H+ | cytosol | 2.7.1.50 | ERR2221385.contigs.RAST.CDS.412 | -
thiamine-phosphate diphosphorylase | 2-Methyl-4-amino-5-hydroxymethylpyrimidine diphosphate + 4-Methyl-5-(2-phosphoethyl)-thiazole + H+ => Diphosphate + Thiamin monophosphate | cytosol | 2.5.1.3 | ERR2221385.contigs.RAST.CDS.413 | -
hydroxymethylpyrimidine kinase (ATP) | 4-Amino-5-hydroxymethyl-2-methylpyrimidine + ATP => 4-Amino-2-methyl-5-phosphomethylpyrimidine + ADP + H+ | cytosol | 2.7.1.49 | ERR2221385.contigs.RAST.CDS.413 | -
phosphomethylpyrimidine kinase | 4-Amino-2-methyl-5-phosphomethylpyrimidine + ATP => 2-Methyl-4-amino-5-hydroxymethylpyrimidine diphosphate + ADP | cytosol | 2.7.4.7 | ERR2221385.contigs.RAST.CDS.413 | -
Thiamin Pyrophosphokinase (Ec 2.7.6.2) | ATP + Thiamin => AMP + H+ + Thiamine diphosphate | cytosol | 2.7.6.2 | ERR2221385.contigs.RAST.CDS.332 | -

Genes: ERR2221385.contigs.RAST.CDS.412, ERR2221385.contigs.RAST.CDS.413, ERR2221385.contigs.RAST.CDS.332

Subsystem: Thiamine metabolism